Lipopolysaccharide biosynthesis in Flavobacterium defluvii

Class: Bacterial outer membrane biogenesis. Proteins placed by automatic annotation (unreviewed entries).

Member: 3-deoxy-8-phosphooctulonate synthase (EC 2.5.1.55). Genes: SAMN05443663_102262 (A0A1M5I4I2)
  D-arabinose 5-phosphate + phosphoenolpyruvate + H2O = 3-deoxy-alpha-D-manno-2-octulosonate-8-phosphate + phosphate [RHEA:14053]
